Reactions with no subsystem in unclassified Clostridiales 5 (metagenomic species pangenome msp_1029) (part 1 of 2)
Subsystem of Gut microbiome atlas model msp_1029, a genome-scale metabolic model of unclassified Clostridiales 5 (metagenomic species pangenome msp_1029). It holds 309 reactions.

reaction | equation | compartment | EC | gene rule | PMID
Triphosphate phosphohydrolase | Phosphate + PPi -> H2O + Triphosphate | cytosol | 3.6.1.25, 3.6.1.1 | - | -
adenylate kinase (Inorganic triphosphate) | AMP + H+ + Triphosphate <-> ADP + PPi | cytosol | 2.7.4.3 | - | -
Adenosine 3',5'-bisphosphate 3'(2')-phosphohydrolase | H2O + Adenosine 3-5-bisphosphate -> Phosphate + AMP + H+ | cytosol | 3.1.3.7 | - | -
Acetamide amidohydrolase | H2O + Acetamide -> NH3 + Acetate | cytosol | 3.5.1.4 | - | -
Acetyl-CoA:citrate CoA-transferase | Acetyl-CoA + Citrate <-> Acetate + (3S)-Citryl-CoA | cytosol | 2.8.3.10 | - | -
O-Acetylhomoserine succinate-lyase (adding cysteine) | Selenocysteine + O-Acetylhomoserine <-> Acetate + H+ + Selenocystathionine | cytosol | 2.5.1.48 | - | -
Acyl-CoA:acetate CoA-transferase | Acetate + Acyl-CoA <-> Acetyl-CoA + Alkanate | cytosol | 2.8.3.8 | - | -
Acetyl-CoA:hexanoate-CoA transferase | Acetyl-CoA + Hexanoate <-> Acetate + Hexanoyl-CoA | cytosol | 2.8.3.8 | - | -
Acetate:citrate-(pro-3S)-lyase(thiol-form) ligase (AMP-forming) | ATP + Acetate + H+ + Citrate (pro-3S)-lyase (thiol form) <-> PPi + AMP + Citrate (pro-3S)-lyase (acetyl form) | cytosol | 6.2.1.22 | - | -
Biomass_Bacteria | 54.613 H2O + 59.98 ATP + 0.001787 NAD + 4.5e-05 NADH + 0.000335 NADPH + 0.000112 NADP + 0.000168 CoA + 0.01128 NH3 + 0.000223 FAD + 0.000223 Pyridoxal phosphate + 0.000223 S-Adenosyl-L-methionine + 0.000279 Acetyl-CoA + 0.2557 L-Glutamate + 0.000223 Heme + 0.003008 Mn2+ + 0.5953 Glycine + 0.003008 Zn2+ + 0.4991 L-Alanine + 0.2091 GTP + 0.3334 L-Lysine + 0.2342 L-Aspartate + 0.000223 GSH + 0.00376 Sulfate + 0.2874 L-Arginine + 0.1298 CTP + 0.2557 L-Glutamine + 0.2097 L-Serine + 0.000223 TPP + 0.003008 Cu2+ + 0.1493 L-Methionine + 0.1401 UTP + 0.004512 Ca2+ + 0.05523 L-Tryptophan + 0.18 L-Phenylalanine + 0.134 L-Tyrosine + 3.1e-05 Malonyl-CoA + 9.8e-05 Succinyl-CoA + 0.08899 L-Cysteine + 0.000223 Tetrahydrofolate + 0.004512 Cl- + 0.4378 L-Leucine + 0.02481 dATP + 0.03327 Putrescine + 0.0921 L-Histidine + 0.000223 5-10-Methylenetetrahydrofolate + 0.2148 L-Proline + 0.2342 L-Asparagine + 0.003008 Co2+ + 0.4119 L-Valine + 0.2465 L-Threonine + 0.000223 10-Formyltetrahydrofolate + 0.000223 Chorismate + 0.000223 Riboflavin + 0.02561 dGTP + 0.007519 Mg + 0.006744 Spermidine + 0.2823 L-Isoleucine + 0.000223 5-Methyltetrahydrofolate + 0.02561 dCTP + 0.02481 TTP + 0.000223 Siroheme + 5.5e-05 Bactoprenyl diphosphate + 0.006767 Fe2+ + 0.006767 fe3 + 0.001345 two linked disacharide tripeptide murein units (uncrosslinked, middle of chain) + 0.000605 two disacharide linked murein units, tripeptide crosslinked tetrapeptide (A2pm->D-ala) (middle of chain) + 0.005381 two linked disacharide tetrapeptide murein units (uncrosslinked, middle of chain) + 0.005448 two disacharide linked murein units, tetrapeptide corsslinked tetrapeptide (A2pm->D-ala) (middle of chain) + 0.000673 three disacharide linked murein units (tetrapeptide crosslinked tetrapeptide (A2pm->D-ala) & tetrapeptide corsslinked tetrapeptide (A2pm->D-ala)) (middle of chain) -> 59.81 ADP + 58.8062 Phosphate + 0.7498 PPi + 59.81 H+ + Biomass | cytosol | - | - | -
Acetyl-CoA:glycine C-acetyltransferase | CoA + 2-Amino-acetoacetate -> Acetyl-CoA + Glycine | cytosol | 2.3.1.29 | - | -
glycine-cleavage complex (lipoamide), mitochondrial | Glycine + H+ + Lipoamide <-> CO2 + S-aminomethyldihydrolipoamide | cytosol | 1.4.4.2 | - | -
glycine-cleavage system (lipoamide) irreversible, mitochondrial | Tetrahydrofolate + S-aminomethyldihydrolipoamide <-> NH3 + 5-10-Methylenetetrahydrofolate + Dihydrolipoamide | cytosol | 2.1.2.10 | - | -
5-Methyltetrahyfrofolate:(acceptor) oxidoreductase | 5-10-Methylenetetrahydrofolate + FADH2 <-> FAD + 5-Methyltetrahydrofolate | cytosol | 1.5.1.20, 1.7.99.5 | - | -
5,10-Methylenetetrahydrofolate:tRNA-UpsiC | 5-10-Methylenetetrahydrofolate + FADH2 + tRNA UpsiC -> FAD + Tetrahydrofolate + tRNA TpsiC | cytosol | 2.1.1.74 | - | -
TMDSf | 5-10-Methylenetetrahydrofolate + dUMP + FMNH2 <-> FMN + Tetrahydrofolate + dTMP | cytosol | 2.1.1.45 | - | -
PDH2 | CoA + Pyruvate + FMN + H+ -> CO2 + Acetyl-CoA + FMNH2 | cytosol | 1.2.7.1 | - | -
Dihydrolipoamide:NAD+ oxidoreductase | NAD + Dihydrolipoamide <-> NADH + H+ + Lipoamide | cytosol | 1.8.1.4 | - | -
acetyl-phosphate ammonia:thioredoxin disulfide | Phosphate + Glycine + 2 H+ + trdrd -> H2O + NH3 + Acetylphosphate + trdox | cytosol | 1.21.4.2 | - | -
acetyl-phosphate methylamine:thioredoxin disulfide | H2O + Methanamine + Acetylphosphate + trdox <-> Phosphate + 2 H+ + Sarcosine + trdrd | cytosol | 1.21.4.3 | - | -
cysteine synthase (Thiosulfate) | H2S2O3 + O-Acetyl-L-serine + trdrd -> Acetate + Sulfite + L-Cysteine + trdox | cytosol | 4.2.99.8, 2.5.1.47, 2.5.1.49 | - | -
O-Succinyl-L-homoserine succinate-lyase (adding cysteine) | Succinate + Cystathionine <-> L-Cysteine + O-Succinyl-L-homoserine | cytosol | 2.5.1.48, 4.2.99.9 | - | -
phosphopantothenate-cysteine ligase | CTP + L-Cysteine + 4-phosphopantothenate -> Phosphate + H+ + CDP + (R)-4'-Phosphopantothenoyl-L-cysteine | cytosol | 6.3.2.5 | - | -
thiazole synthesis from xylulose | L-Tyrosine + L-Cysteine + 1-Deoxy-D-xylulose -> H2O + CO2 + NH3 + Pyruvate + 2 H+ + 4-Methyl-5--2-hydroxyethyl-thiazole + 4-Hydroxy-benzylalcohol | cytosol | - | - | -
Cystathionine L-homocysteine-lyase (deaminating) | H2O + Cystathionine <-> NH3 + Pyruvate + Homocysteine | cytosol | 4.4.1.8 | - | -
rxn05938 | CoA + Pyruvate + Oxidizedferredoxin -> CO2 + Acetyl-CoA + H+ + Reducedferredoxin | cytosol | 1.2.7.1 | - | -
Ferredoxin:NADP+ oxidoreductase | NADP + H+ + Reducedferredoxin <-> NADPH + Oxidizedferredoxin | cytosol | 1.18.1.2 | - | -
Reduced ferredoxin:H+ oxidoreductase | 2 Oxidizedferredoxin + H2 -> 2 H+ + 2 Reducedferredoxin | cytosol | 1.12.7.2 | - | -
2-oxobutanoate:ferredoxin 2-oxidoreductase (CoA-propionylating) | CoA + 2-Oxobutyrate + Oxidizedferredoxin <-> CO2 + H+ + Propionyl-CoA + Reducedferredoxin | cytosol | 1.2.7.1, 1.2.7.2 | - | -
3-(indol-3-yl)pyruvate:ferredoxin oxidoreductase | CO2 + H+ + S-2-(Indol-3-yl)acetyl-CoA + Reducedferredoxin -> CoA + Indolepyruvate + Oxidizedferredoxin | cytosol | 1.2.7.8 | - | -
Hypothetical enzyme | H2O + Pyruvate + Glyceraldehyde3-phosphate -> Phosphate + CO2 + 1-Deoxy-D-xylulose | cytosol | - | - | -
rxn90005 | Pyruvate + TTP <-> Phosphoenolpyruvate + dTDP | cytosol | 2.7.1.40 | - | -
UTP:pyruvate O2-phosphotransferase | UDP + Phosphoenolpyruvate -> Pyruvate + UTP | cytosol | 2.7.1.40 | - | -
UTP:D-fructose-6-phosphate 1-phosphotransferase | UTP + D-fructose-6-phosphate -> UDP + D-fructose-1,6-bisphosphate | cytosol | 2.7.1.11 | - | -
UTP:Sedoheptulose 7-phosphate 1-phosphotransferase | UTP + Sedoheptulose7-phosphate -> UDP + Sedoheptulose 1,7-bisphosphate | cytosol | 2.7.1.11 | - | -
UDP-N-acetylglucosamine diphosphorylase | UTP + N-Acetyl-D-glucosamine1-phosphate <-> PPi + UDP-N-acetyl-D-galactosamine | cytosol | 2.7.7.23 | - | -
UDP-N-acetyl-D-galactosamine pyrophosphohydrolase (periplasm) | H2O + UDP-N-acetyl-D-galactosamine -> UMP + N-Acetyl-D-galactosamine 1-phosphate | cytosol | 3.6.1.45 | - | -
UDPMurAc(oyl-L-Ala-D-gamma-Glu-L-Lys-D-Ala-D-Ala):undecaprenyl- | Undecaprenylphosphate + UDP-N-acetylmuramoyl-L-alanyl-D-glutamyl-L-lysyl-D-alanyl-D-alanine <-> UMP + N-acetylmuramoyl-L-alanyl-D-glutamyl-L-lysyl-D-alanyl-D-alanine-diphosphoundecaprenol | cytosol | 2.7.8.13 | - | -
UDP-N-acetylglucosamine-N-acetylmuramyl-(pentapeptide)pyrophosphoryl-undecaprenol N-acetylglucosamine transferase | UDP-N-acetylglucosamine + N-acetylmuramoyl-L-alanyl-D-glutamyl-L-lysyl-D-alanyl-D-alanine-diphosphoundecaprenol <-> UDP + Undecaprenyl-diphospho-N-acetylmuramoyl-(N-acetylglucosamine)-L-alanyl-D-glutamyl-L-lysyl-D-alanyl-D-alanine | cytosol | 2.4.1.227 | - | -
Undecaprenyl-diphospho-N-acetylmuramoyl-(N-acetylglucosamine)- | ATP + NH3 + Undecaprenyl-diphospho-N-acetylmuramoyl-(N-acetylglucosamine)-L-alanyl-D-glutamyl-L-lysyl-D-alanyl-D-alanine -> ADP + Phosphate + H+ + Undecaprenyl-diphospho-N-acetylmuramoyl-(N-acetylglucosamine)-L-alanyl-D-glutaminyl-L-lysyl-D-alanyl-D-alanine | cytosol | 6.3.1.2 | - | -
4-hydroxy-benzyl-alcohol dehydrogenase | NAD + 4-Hydroxy-benzylalcohol <-> NADH + H+ + p-Hydroxybenzaldehyde | cytosol | - | - | -
2'-Deoxyribonucleoside triphosphate:oxydized-thioredoxin | Ribonucleoside triphosphate + trdrd -> H2O + 2'-Deoxyribonucleoside triphosphate + trdox | cytosol | 1.17.4.2 | - | -
acetyl-phosphate trimethylamine:thioredoxin disulfide | Phosphate + 2 H+ + BET + trdrd -> H2O + Acetylphosphate + (CH3)3N + trdox | cytosol | 1.21.4.4 | - | -
Pyrophosphate:D-fructose-6-phosphate 1-phosphotransferase | PPi + D-fructose-6-phosphate -> Phosphate + H+ + D-fructose-1,6-bisphosphate | cytosol | 2.7.1.90 | - | -
CTP:D-fructose-6-phosphate 1-phosphotransferase | CTP + D-fructose-6-phosphate -> CDP + D-fructose-1,6-bisphosphate | cytosol | 2.7.1.11 | - | -
ITP:D-fructose-6-phosphate 1-phosphotransferase | ITP + D-fructose-6-phosphate -> IDP + D-fructose-1,6-bisphosphate | cytosol | 2.7.1.11 | - | -
adentylate kinase (ITP) | AMP + ITP <-> ADP + IDP | cytosol | 2.7.4.3 | - | -
Glycerophosphodiester glycerophosphohydrolase | H2O + Glycerophosphodiester -> Alcohol + Glycerol-3-phosphate | cytosol | 3.1.4.46 | - | -
G3POA_BS | Glycerol-3-phosphate + 0.1 Palmitoyl-CoA + 0.03 strcoa + 0.03 Myristoyl-CoA + 0.07 fa11coa + 0.17 fa12coa + 0.01 fa1coa + 0.2 fa3coa + 0.34 fa4coa + 0.05 fa6coa <-> CoA + 0.01 1ag3p_BS | cytosol | 2.3.1.15 | - | -
glycerol-3-phosphate O-acyltransferase | Glycerol-3-phosphate + 0.1 Palmitoyl-CoA + 0.03 strcoa + 0.03 Myristoyl-CoA + 0.07 Iso-C17:0 CoA + 0.17 Anteiso-C17:0 CoA + 0.01 Iso-C14:0 CoA + 0.2 Iso-C15:0 CoA + 0.34 Anteiso-C15:0 CoA + 0.05 Iso-C16:0 CoA <-> CoA + 0.01 1ag3p_BS | cytosol | 2.3.1.15 | - | -
glycerol-3-phosphate acyltransferase (C12:0) | Glycerol-3-phosphate + Dodecanoyl-ACP -> ACP + 1-dodecanoyl-sn-glycerol 3-phosphate | cytosol | 2.3.1.15 | - | -
tetradecanoyl-ACP:[acyl-carrier-protein] transferase | CoA + Myristoyl-ACP <-> Myristoyl-CoA + ACP | cytosol | 2.3.1.1 | - | -
myristoyl-glycerol-3-phosphate O-acyltransferase | Glycerol-3-phosphate + Myristoyl-CoA -> CoA + 1-tetradecanoyl-sn-glycerol 3-phosphate | cytosol | 2.3.1.15 | - | -
Lysophospholipase L1 (2-acylglycerophosphotidate, n-C14:0) (periplasm) | H2O + 1-tetradecanoyl-sn-glycerol 3-phosphate -> H+ + Glycerol-3-phosphate + Myristic acid | cytosol | 3.1.1.5 | - | -
glycerol-3-phosphate acyltransferase (C14:0) | Glycerol-3-phosphate + Myristoyl-ACP -> ACP + 1-tetradecanoyl-sn-glycerol 3-phosphate | cytosol | 2.3.1.15 | - | -
glycerol-3-phosphate acyltransferase (C14:1) | Glycerol-3-phosphate + Tetradecenoyl-ACP <-> ACP + 1-tetradec-7-enoyl-sn-glycerol 3-phosphate | cytosol | 2.3.1.15 | - | -
glycerol-3-phosphate acyltransferase (C18:1) | Glycerol-3-phosphate + Octadecenoyl-ACP <-> ACP + 1-octadec-11-enoyl-sn-glycerol 3-phosphate | cytosol | 2.3.1.15 | - | -
Lysophospholipase L1 (2-acylglycerophosphotidate, n-C18:1) (periplasm) | H2O + 1-octadec-11-enoyl-sn-glycerol 3-phosphate -> H+ + Glycerol-3-phosphate + octadecenoate | cytosol | 3.1.1.5 | - | -
glycerol-3-phosphate acyltransferase (C16:0) | Glycerol-3-phosphate + Palmitoyl-ACP -> ACP + 1-hexadecanoyl-sn-glycerol 3-phosphate | cytosol | 2.3.1.15 | - | -
Lysophospholipase L1 (2-acylglycerophosphotidate, n-C16:0) (periplasm) | H2O + 1-hexadecanoyl-sn-glycerol 3-phosphate -> H+ + Glycerol-3-phosphate + Palmitate | cytosol | 3.1.1.5 | - | -
glycerol-3-phosphate acyltransferase (C16:1) | Glycerol-3-phosphate + Hexadecenoyl-ACP -> ACP + 1-hexadec-9-enoyl-sn-glycerol 3-phosphate | cytosol | 2.3.1.15 | - | -
Lysophospholipase L1 (2-acylglycerophosphotidate, n-C16:1) (periplasm) | H2O + 1-hexadec-9-enoyl-sn-glycerol 3-phosphate -> H+ + Glycerol-3-phosphate + hexadecenoate | cytosol | 3.1.1.5 | - | -
glycerol-3-phosphate acyltransferase (C18:0) | Glycerol-3-phosphate + Octadecanoyl-ACP -> ACP + 1-octadecanoyl-sn-glycerol 3-phosphate | cytosol | 2.3.1.15 | - | -
Lysophospholipase L1 (2-acylglycerophosphotidate, n-C18:0) (periplasm) | H2O + 1-octadecanoyl-sn-glycerol 3-phosphate -> H+ + Glycerol-3-phosphate + ocdca | cytosol | 3.1.1.5 | - | -
Phosphatidylglycerol synthase (n-C12:0) | Glycerol-3-phosphate + CDP-1,2-didodecanoylglycerol <-> CMP + Phosphatidylglycerophosphate didodecanoyl | cytosol | 2.7.8.5 | - | -
Phosphatidylglycerol synthase (n-C14:0) | Glycerol-3-phosphate + CDP-1,2-ditetradecanoylglycerol <-> CMP + Phosphatidylglycerophosphate ditetradecanoyl | cytosol | 2.7.8.5 | - | -
Phosphatidylglycerol synthase (n-C14:1) | Glycerol-3-phosphate + CDP-1,2-ditetradec-7-enoylglycerol <-> CMP + Phosphatidylglycerophosphate ditetradec-7-enoyl | cytosol | 2.7.8.5 | - | -
Phosphatidylglycerol synthase (n-C16:0) | Glycerol-3-phosphate + CDP-1,2-dihexadecanoylglycerol -> CMP + Phosphatidylglycerophosphate dihexadecanoyl | cytosol | 2.7.8.5 | - | -
Phosphatidylglycerol synthase (n-C16:1) | Glycerol-3-phosphate + CDP-1,2-dihexadec-9-enoylglycerol <-> CMP + Phosphatidylglycerophosphate dihexadec-9-enoyl | cytosol | 2.7.8.5 | - | -
Phosphatidylglycerol synthase (n-C18:0) | Glycerol-3-phosphate + CDP-1,2-dioctadecanoylglycerol <-> CMP + Phosphatidylglycerophosphate dioctadecanoyl | cytosol | 2.7.8.5 | - | -
Phosphatidylglycerol synthase (n-C18:1) | Glycerol-3-phosphate + CDP-1,2-dioctadec-11-enoylglycerol <-> CMP + Phosphatidylglycerophosphate dioctadec-11-enoyl | cytosol | 2.7.8.5 | - | -
palmitoyl-glycerol-3-phosphate O-acyltransferase | Glycerol-3-phosphate + Palmitoyl-CoA -> CoA + 1-hexadecanoyl-sn-glycerol 3-phosphate | cytosol | 2.3.1.15 | - | -
isoheptadecanoyl-glycerol-3-phosphate O-acyltransferase | Glycerol-3-phosphate + fa11coa -> CoA + 1-isoheptadecanoyl-sn-glycerol 3-phosphate | cytosol | 2.3.1.15 | - | -
anteisoheptadecanoyl-glycerol-3-phosphate O-acyltransferase | Glycerol-3-phosphate + fa12coa -> CoA + 1-anteisoheptadecanoyl-sn-glycerol 3-phosphate | cytosol | 2.3.1.15 | - | -
isotetradecanoyl-glycerol-3-phosphate O-acyltransferase | Glycerol-3-phosphate + fa1coa -> CoA + 1-isotetradecanoyl-sn-glycerol 3-phosphate | cytosol | 2.3.1.15 | - | -
isopentadecanoyl-glycerol-3-phosphate O-acyltransferase | Glycerol-3-phosphate + fa3coa -> CoA + 1-isopentadecanoyl-sn-glycerol 3-phosphate | cytosol | 2.3.1.15 | - | -
anteisopentadecanoyl-glycerol-3-phosphate O-acyltransferase | Glycerol-3-phosphate + fa4coa -> CoA + 1-anteisopentadecanoyl-sn-glycerol 3-phosphate | cytosol | 2.3.1.15 | - | -
isohexadecanoyl-glycerol-3-phosphate O-acyltransferase | Glycerol-3-phosphate + fa6coa -> CoA + 1-isohexadecanoyl-sn-glycerol 3-phosphate | cytosol | 2.3.1.15 | - | -
isoheptadecanoyl-CDPdiacylglycerol:sn-glycerol-3-phosphate 3-phosphatidyltransferase | Glycerol-3-phosphate + CDP-1,2-diisoheptadecanoylglycerol -> CMP + Diisoheptadecanoylphosphatidylglycerophosphate | cytosol | 2.7.8.5 | - | -
anteisoheptadecanoyl-CDPdiacylglycerol:sn-glycerol-3-phosphate 3-phosphatidyltransferase | Glycerol-3-phosphate + CDP-1,2-dianteisoheptadecanoylglycerol -> CMP + Dianteisoheptadecanoylphosphatidylglycerophosphate | cytosol | 2.7.8.5 | - | -
isotetradecanoyl-CDPdiacylglycerol:sn-glycerol-3-phosphate 3-phosphatidyltransferase | Glycerol-3-phosphate + CDP-1,2-diisotetradecanoylglycerol -> CMP + Diisotetradecanoylphosphatidylglycerophosphate | cytosol | 2.7.8.5 | - | -
isopentadecanoyl-CDPdiacylglycerol:sn-glycerol-3-phosphate 3-phosphatidyltransferase | Glycerol-3-phosphate + CDP-1,2-diisopentadecanoylglycerol -> CMP + Diisopentadecanoylphosphatidylglycerophosphate | cytosol | 2.7.8.5 | - | -
anteisopentadecanoyl-CDPdiacylglycerol:sn-glycerol-3-phosphate 3-phosphatidyltransferase | Glycerol-3-phosphate + CDP-1,2-dianteisopentadecanoylglycerol -> CMP + Dianteisopentadecanoylphosphatidylglycerophosphate | cytosol | 2.7.8.5 | - | -
isohexadecanoyl-CDPdiacylglycerol:sn-glycerol-3-phosphate 3-phosphatidyltransferase | Glycerol-3-phosphate + CDP-1,2-diisohexadecanoylglycerol -> CMP + Diisohexadecanoylphosphatidylglycerophosphate | cytosol | 2.7.8.5 | - | -
fatty-acid-CoA ligase (octadecanoate transport via vectoral Co-A coupling) | ATP + CoA + H+ + ocdca -> PPi + AMP + strcoa | cytosol | 6.2.1.3 | - | -
fatty-acid-CoA ligase (hexadecenoate transport via vectoral Co-A coupling) | ATP + CoA + H+ + hexadecenoate -> PPi + AMP + Hexadecenoyl-CoA | cytosol | 6.2.1.3 | - | -
fatty-acid-CoA ligase (octadecenoate transport via vectoral Co-A coupling) | ATP + CoA + H+ + octadecenoate -> PPi + AMP + Octadecenoyl-CoA | cytosol | 6.2.1.3 | - | -
Lysophospholipase L1 (2-acylglycerophosphotidate, n-C14:1) (periplasm) | H2O + 1-tetradec-7-enoyl-sn-glycerol 3-phosphate -> H+ + Glycerol-3-phosphate + tetradecenoate | cytosol | 3.1.1.5 | - | -
fatty-acid-CoA ligase (tetradecenoate transport via vectoral Co-A coupling) | ATP + CoA + H+ + tetradecenoate -> PPi + AMP + Tetradecenoyl-CoA | cytosol | 6.2.1.3 | - | -
Lysophospholipase L1 (2-acylglycerophosphotidate, n-C12:0) (periplasm) | H2O + 1-dodecanoyl-sn-glycerol 3-phosphate -> H+ + Glycerol-3-phosphate + ddca | cytosol | 3.1.1.5 | - | -
fatty-acid-CoA ligase (dodecanoate transport via vectoral Co-A coupling) | ATP + CoA + H+ + ddca -> PPi + AMP + Lauroyl-CoA | cytosol | 6.2.1.3 | - | -
Glycerone phosphate phosphohydrolase (alkaline optimum) | H2O + Glycerone-phosphate -> Phosphate + H+ + Glycerone | cytosol | 3.1.3.1 | - | -
sn-Glycero-3-phospho-1-inositol glycerophosphohydrolase | H2O + sn-glycero-3-Phospho-1-inositol -> Glycerol-3-phosphate + L-Inositol | cytosol | 3.1.4.44, 3.1.4.46 | - | -
S-(5-deoxy-D-ribos-5-yl)-L-homocysteine homocysteine-lyase | H2O + S-Ribosylhomocysteine -> D-Ribose + Homocysteine | cytosol | 4.4.1.21 | - | -
citrate hydro-lyase | Citrate <-> Isocitrate | cytosol | 4.2.1.3 | - | -
N-Acyl-O-acetylneuraminate O-acetylesterase | H2O + N-Acetyl-O-acetylneuraminate -> Acetate + H+ + Neu5Ac | cytosol | 3.1.1.53 | - | -
CTP:Sedoheptulose 7-phosphate 1-phosphotransferase | CTP + Sedoheptulose7-phosphate -> CDP + Sedoheptulose 1,7-bisphosphate | cytosol | 2.7.1.11 | - | -
ITP:Sedoheptulose 7-phosphate 1-phosphotransferase | ITP + Sedoheptulose7-phosphate -> IDP + Sedoheptulose 1,7-bisphosphate | cytosol | 2.7.1.11 | - | -
Purine nucleoside:orthophosphate ribosyltransferase | Phosphate + H+ + Nebularine <-> Purine + Ribose 1-phosphate | cytosol | 2.4.2.1 | - | -
2-Acyl-sn-glycero-3-phosphocholine acylhydrolase | H2O + 3-Lysolecithin -> Carboxylic acid + H+ + Glycerophosphocholine | cytosol | 3.1.1.5 | - | -
(R)-10-Hydroxystearate 10-hydro-lyase | H2O + Oleate -> (R)-10-Hydroxystearate | cytosol | 4.2.1.53 | - | -
3'-Ribonucleotide phosphohydrolase | H2O + 3'-Ribonucleotide -> Phosphate + H+ + Ribonucleoside | cytosol | 3.1.3.6 | - | -
4-Hydroxy-L-glutamate:2-oxoglutarate aminotransferase | 2-Oxoglutarate + 4-Hydroxy-L-glutamate <-> L-Glutamate + 4-Hydroxy-2-oxoglutarate | cytosol | 2.6.1.23, 2.6.1.1 | - | -
(5-Glutamyl)-peptide:amino-acid 5-glutamyltransferase | L-Glutamate + H+ + L-3-Cyanoalanine -> H2O + CO2 + gamma-Glutamyl-3-aminopropiononitrile | cytosol | 2.3.2.2 | - | -
(5-Glutamyl)-peptide:amino-acid 5-glutamyltransferase | H2O + R-S-Glutathione <-> L-Glutamate + R-S-Alanylglycine | cytosol | 2.3.2.2 | - | -
Nucleoside-2',3'-cyclic-phosphate 3'-nucleotidohydrolase | H2O + 2',3'-Cyclic nucleotide -> Nucleoside 3'-phosphate | cytosol | 3.1.4.16 | - | -
N-Acetylmuramoyl-Ala amidohydrolase | H2O + N-Acetylmuramoyl-Ala <-> L-Alanine + N-Acetyl-D-muramoate | cytosol | 3.5.1.28 | - | -
g-glutamyltransferase | L-Alanine + GSH <-> Cys-Gly + 5-L-Glutamyl-L-alanine | cytosol | 2.3.2.2 | - | -
N-Acetylmuramoyl-Ala amidohydrolase | H2O + N-Acetylmuramoyl-Ala <-> L-Alanine + N-Acetylmuramate | cytosol | 3.5.1.28 | - | -
Trihexosylceramide N-acetylhexosaminohydrolase | H2O + Globoside -> N-Acetyl-D-chondrosamine + Trihexosylceramide | cytosol | 3.2.1.52 | - | -
3-Phospho-D-erythronate hydro-lyase | 3-Phospho-D-erythronate <-> H2O + Phosphoenol-4-deoxy-3-tetrulosonate | cytosol | 4.2.1.11 | - | -
(S)-4-Amino-5-oxopentanoate:NADP+ 5-oxidoreductase | NADP + Phosphate + L-Glutamate1-semialdehyde <-> NADPH + L-Glutamyl 1-phosphate | cytosol | 1.2.1.41 | - | -
1-(1-Alkenyl)-sn-glycero-3-phosphocholine acylhydrolase | H2O + 1-Alkenylglycerophosphocholine -> H+ + Glycerophosphocholine + Alkenate | cytosol | 3.1.1.5 | - | -
ATP:L-methione S-adenosyltransferase | H2O + ATP + Selenomethionine <-> Phosphate + PPi + Se-Adenosylselenomethionine | cytosol | 2.5.1.6 | - | -
Undecaprenyl-diphospho-N-acetylmuramoyl-(N-acetylglucosamine)- | ATP + NH3 + Undecaprenyl-diphospho-N-acetylmuramoyl--N-acetylglucosamine-L-ala-D-glu-meso-2-6-diaminopimeloyl-D-ala-D-ala -> ADP + Phosphate + H+ + Undecaprenyl-diphospho-N-acetylmuramoyl-(N-acetylglucosamine)-L-alanyl-D-glutaminyl-meso-2,6-diaminopimeloyl-D-alanyl-D-alanine | cytosol | 6.3.1.2 | - | -
Acylneuraminyl hydrolase | H2O + GQ1 -> Neu5Ac + GT1b | cytosol | 3.2.1.18 | - | -
rxn03467 | H2O + GT1b -> Neu5Ac + GD1b | cytosol | 3.2.1.18 | - | -
trans-hexaprenyltranstransferase | Isopentenyldiphosphate + all-trans-Hexaprenyl diphosphate -> PPi + all-trans-Heptaprenyl diphosphate | cytosol | 2.5.1.30 | - | -
rxn12008 | Isopentenyldiphosphate + all-trans-Heptaprenyl diphosphate -> PPi + Farnesylfarnesylgeraniol | cytosol | 2.5.1.- | - | -
(E)-octaprenyl-diphosphate:isopentenyl-diphosphate | Isopentenyldiphosphate + Farnesylfarnesylgeraniol -> PPi + Solanesyl diphosphate | cytosol | 2.5.1.11 | - | -
(E)-nonaprenyl-diphosphate:isopentenyl-diphosphatenonaprenyltranstransferase | Isopentenyldiphosphate + Solanesyl diphosphate -> PPi + all trans Decaprenyl diphosphate | cytosol | 2.5.1.- | - | -
di-trans,poly-cis-decaprenyl-diphosphate:isopentenyl-diphosphate | Isopentenyldiphosphate + all trans Decaprenyl diphosphate -> PPi + Bactoprenyl diphosphate | cytosol | 2.5.1.31 | - | -
murein polymerizing transglycosylase 2 (three linked units) | Undecaprenyl-diphospho-N-acetylmuramoyl--N-acetylglucosamine-L-ala-D-glu-meso-2-6-diaminopimeloyl-D-ala-D-ala + two linked disacharide pentapeptide murein units (uncrosslinked, middle of chain) <-> Bactoprenyl diphosphate + three linked disacharide pentapeptide murein units (uncrosslinked, middle of chain) | cytosol | - | - | -
murein crosslinking transpeptidase 1A:(A2pm->D-ala) (periplasm) | three linked disacharide pentapeptide murein units (uncrosslinked, middle of chain) <-> 2 D-Alanine + three disacharide linked murein units (pentapeptide crosslinked tetrapeptide (A2pm->D-ala) tetrapeptide corsslinked tetrapeptide (A2pm->D-ala)) (middle of chain) | cytosol | - | - | -
murein D,D-carboxypeptidase (murein5px4p) (periplasm) | H2O + two disacharide linked murein units, pentapeptide crosslinked tetrapeptide (A2pm->D-ala) (middle of chain) <-> D-Alanine + two disacharide linked murein units, tetrapeptide corsslinked tetrapeptide (A2pm->D-ala) (middle of chain) | cytosol | 3.4.16.4 | - | -
murein D,D-carboxypeptidase (murein5px4px4p) (periplasm) | H2O + three disacharide linked murein units (pentapeptide crosslinked tetrapeptide (A2pm->D-ala) tetrapeptide corsslinked tetrapeptide (A2pm->D-ala)) (middle of chain) <-> D-Alanine + three disacharide linked murein units (tetrapeptide crosslinked tetrapeptide (A2pm->D-ala) & tetrapeptide corsslinked tetrapeptide (A2pm->D-ala)) (middle of chain) | cytosol | 3.4.16.4 | - | -
murein D,D-carboxypeptidase (murein5p5p) (periplasm) | H2O + two linked disacharide pentapeptide murein units (uncrosslinked, middle of chain) <-> D-Alanine + two linked disacharide pentapeptide and tetrapeptide murein units (uncrosslinked, middle of chain) | cytosol | 3.4.16.4 | - | -
murein D,D-carboxypeptidase (murein5p4p) (periplasm) | H2O + two linked disacharide pentapeptide and tetrapeptide murein units (uncrosslinked, middle of chain) <-> D-Alanine + two linked disacharide tetrapeptide murein units (uncrosslinked, middle of chain) | cytosol | 3.4.16.4 | - | -
murein D,D-carboxypeptidase (murein5p3p) (periplasm) | H2O + two linked disacharide pentapeptide and tripeptide murein units (uncrosslinked, middle of chain) <-> D-Alanine + two linked disacharide tetrapeptide and tripeptide murein units (uncrosslinked, middle of chain) | cytosol | 3.4.16.4 | - | -
murein L,D-carboxypeptidase (murein4p3p) (periplasm) | H2O + two linked disacharide tetrapeptide and tripeptide murein units (uncrosslinked, middle of chain) <-> D-Alanine + two linked disacharide tripeptide murein units (uncrosslinked, middle of chain) | cytosol | 3.4.17.13 | - | -
murein D,D-endopeptidase (murein5px4p) (periplasm) | H2O + two disacharide linked murein units, pentapeptide crosslinked tetrapeptide (A2pm->D-ala) (middle of chain) <-> two linked disacharide pentapeptide and tetrapeptide murein units (uncrosslinked, middle of chain) | cytosol | - | - | -
D-xylulose-5-phosphate:thiamin diphosphate | TPP + D-Xylulose5-phosphate <-> Glyceraldehyde3-phosphate + 2-(1,2-Dihydroxyethyl)-TPP | cytosol | 2.2.1.1, 2.2.1.3 | - | -
D-Sedoheptulose-7-phosphate:thiamin diphosphate | TPP + Sedoheptulose7-phosphate <-> ribose-5-phosphate + 2-(1,2-Dihydroxyethyl)-TPP | cytosol | 2.2.1.1 | - | -
L-iditol:NAD+ 2-oxidoreductase | NADH + H+ + L-Sorbose -> NAD + L-Iditol | cytosol | 1.1.1.14 | - | -
5'-ribonucleotide phosphohydrolase | H2O + 5'-Ribonucleotide -> Phosphate + H+ + Ribonucleoside | cytosol | 3.1.3.5 | - | -
FACOAL140(ISO) | ATP + CoA + H+ + fa1 -> PPi + AMP + fa1coa | cytosol | 6.2.1.3 | - | -
FACOAL150(anteiso) | ATP + CoA + H+ + fa4 -> PPi + AMP + fa4coa | cytosol | 6.2.1.3 | - | -
FACOAL150(ISO) | ATP + CoA + H+ + fa3 -> PPi + AMP + fa3coa | cytosol | 6.2.1.3 | - | -
FACOAL160(ISO) | ATP + CoA + H+ + fa6 -> PPi + AMP + fa6coa | cytosol | 6.2.1.3 | - | -
FACOAL170(anteiso) | ATP + CoA + H+ + fa12 -> PPi + AMP + fa12coa | cytosol | 6.2.1.3 | - | -
FACOAL170(ISO) | ATP + CoA + H+ + fa11 -> PPi + AMP + fa11coa | cytosol | 6.2.1.3 | - | -
Chloride:hydrogen-peroxide oxidoreductase | H2O2 + 2 Cl- + 2 RH <-> 2 H2O + 2 RCl | cytosol | 1.11.1.10 | - | -
Oxalosuccinate:NADP+ oxidoreductase (decarboxylating) | NADPH + CO2 + 2-Oxoglutarate -> NADP + 2 H+ + Oxalosuccinate | cytosol | 1.1.1.42 | - | -
Orthophosphoric-monoester phosphohydrolase (alkaline optimum) | H2O + Phosphate monoester -> Phosphate + Alcohol + H+ | cytosol | 3.1.3.1, 3.1.3.2 | - | -
2-Lysophosphatidylcholine acylhydrolase | 2 H2O + Lecithin -> 2 Carboxylic acid + 2 H+ + Glycerophosphocholine | cytosol | 3.1.1.5 | - | -